L-lysine degradation via saccharopine pathway in Nibribacter ruber

Class: Amino-acid degradation. Proteins placed by automatic annotation (unreviewed entries).

Sub-pathway: glutaryl-CoA from L-lysine
Step 6 of 6: dihydrolipoyllysine-residue succinyltransferase (EC 2.3.1.61). Genes: odhB (GU926_10340, A0A6P1NZY0)
  N(6)-[(R)-dihydrolipoyl]-L-lysyl-[protein] + succinyl-CoA = N(6)-[(R)-S(8)-succinyldihydrolipoyl]-L-lysyl-[protein] + CoA [RHEA:15213]
